Gut microbiome atlas model msp_1215: Porphyrin and chlorophyll metabolism
Organism: unclassified Porphyromonas (metagenomic species pangenome msp_1215)
31 reactions.
The model file names no subsystems; reactions are grouped by the subsystem or pathway that their identifiers have in BiGG, VMH, KEGG or MetaCyc, so a group may be only a fragment of its pathway.

1. 5-Aminolevulinate hydro-lyase(adding 5-aminolevulinate and (rxn00029), EC 4.2.1.24
   2 5-Aminolevulinate -> 2 H2O + H+ + Porphobilinogen  (cytosol)

2. Porphobilinogen ammonia-lyase (polymerizing) (rxn00060), EC 2.5.1.61, 4.3.1.8
   H2O + 4 Porphobilinogen -> 4 NH3 + Hydroxymethylbilane  (cytosol)

3. Hydroxymethylbilane hydro-lyase(cyclizing) (rxn02264), EC 4.2.1.75
   Hydroxymethylbilane <-> H2O + UroporphyrinogenIII  (cytosol)

4. Nicotinate-nucleotide:dimethylbenzimidazole (rxn02897), EC 2.4.2.21
   Nicotinate ribonucleotide + Dimethylbenzimidazole <-> H+ + Niacin + alpha-Ribazole 5'-phosphate  (cytosol)

5. alpha-ribazole 5-phosphate phosphatase (rxn03150), EC 3.1.3.73
   H2O + alpha-Ribazole 5'-phosphate -> Phosphate + H+ + alpha-Ribazole  (cytosol)

6. Adenosylcobalamin 5'-phosphate synthase (rxn03538), EC 2.7.8.26
   alpha-Ribazole + Adenosylcobinamide-GDP <-> GMP + Calomide  (cytosol)

7. cob(I)alamin adenosyltransferase (rxn08194), EC 2.5.1.17
   ATP + Cbl <-> Calomide + Triphosphate  (cytosol)

8. ATP:cob(I)yrinic acid-a,c-diamide Cobeta-adenosyltransferase (rxn03535), EC 2.5.1.17
   Triphosphate + Adenosyl cobyrinate diamide -> ATP + Cob(I)yrinate diamide  (cytosol)

9. ATP:cobinamide Cobeta-adenosyltransferase (rxn05029), EC 2.5.1.17
   Triphosphate + Adenosyl cobinamide -> ATP + Cobinamide  (cytosol)

10. adenosylcobyric acid synthase (glutamine-hydrolysing) (rxn03540), EC 6.3.5.10
   4 H2O + 4 ATP + 4 L-Glutamine + Adenosyl cobyrinate diamide <-> 4 ADP + 4 Phosphate + 4 L-Glutamate + 4 H+ + Adenosylcobyric acid  (cytosol)

11. rxn06887, EC 6.3.5.9
   2 H2O + 2 ATP + 2 L-Glutamine + Hydrogenobyrinate <-> 2 ADP + 2 Phosphate + 2 L-Glutamate + 2 H+ + Hydrogenobyrinate diamide  (cytosol)

12. L-Glutamate:tRNA(Glu) ligase (AMP-forming) (rxn06937), EC 6.1.1.17, 6.1.1.24
   ATP + L-Glutamate + H+ + tRNA-Glu -> PPi + AMP + L-Glutamyl-tRNA-Glu  (cytosol)

13. rxn06979, EC 6.3.1.-
   2 H2O + 2 ATP + 2 L-Glutamine + Cobyrinate <-> 2 ADP + 2 Phosphate + 2 L-Glutamate + 2 H+ + Cob(II)yrinate diamide  (cytosol)

14. adenosylcobyric acid:(R)-1-aminopropan-2-yl phosphate ligase (rxn04384), EC 6.3.1.10
   ATP + (R)-1-Aminopropan-2-yl phosphate + Adenosylcobyric acid <-> ADP + Phosphate + 2 H+ + Adenosyl cobinamide phosphate  (cytosol)

15. Adenosyl cobinamide kinase (rxn03536), EC 2.7.1.156
   ADP + H+ + Adenosyl cobinamide phosphate -> ATP + Adenosyl cobinamide  (cytosol)

16. adenosylcobyric acid:(R)-1-aminopropan-2-ol ligase (ADP-forming) (rxn05054), EC 6.3.1.10
   ADP + Phosphate + H+ + Adenosyl cobinamide -> ATP + 1-Aminopropan-2-ol + Adenosylcobyric acid  (cytosol)

17. Adenosyl cobinamide phosphate guanyltransferase (rxn03537), EC 2.7.7.62
   GTP + H+ + Adenosyl cobinamide phosphate <-> PPi + Adenosylcobinamide-GDP  (cytosol)

18. rxn04413, EC 2.7.1.156
   GDP + H+ + Adenosyl cobinamide phosphate -> GTP + Adenosyl cobinamide  (cytosol)

19. sirohydrochlorin cobalt-lyase (rxn04045), EC 4.99.1.3
   Cobalt-precorrin 2 -> 2 H+ + Co2+ + Sirohydrochlorin  (cytosol)

20. L-threonine-O-3-phosphate carboxy-lyase (rxn04385), EC 4.1.1.81
   H+ + L-Threonine phosphate -> CO2 + (R)-1-Aminopropan-2-yl phosphate  (cytosol)

21. Protoporphyrin ferro-lyase (rxn00224), EC 4.99.1.1
   Protoporphyrin + Fe2+ -> Heme + 2 H+  (cytosol)

22. Protoporphyrinogen-IX:oxygen oxidoreductase (rxn02304), EC 1.3.3.4
   3 O2 + 2 ProtoporphyrinogenIX -> 6 H2O + 2 Protoporphyrin  (cytosol)

23. S-Adenosyl-L-methionine:precorrin-4 C20-methyltransferase (rxn02775), EC 2.1.1.130
   S-Adenosyl-L-methionine + H+ + Precorrin 2 <-> S-Adenosyl-homocysteine + Precorrin 3A  (cytosol)

24. S-Adenosyl-L-methionine:1-precorrin-6Y C5,15-methyltransferase (rxn03491), EC 2.1.1.132
   2 S-Adenosyl-L-methionine + Precorrin 6B <-> CO2 + 2 S-Adenosyl-homocysteine + 2 H+ + Precorrin 8  (cytosol)

25. S-Adenosyl-L-methionine:precorrin-3B C17-methyltransferase (rxn03513), EC 2.1.1.131
   S-Adenosyl-L-methionine + Precorrin 3B <-> S-Adenosyl-homocysteine + 2 H+ + Precorrin 4  (cytosol)

26. S-adenosyl-L-methionine:precorrin-4 C11 methyltransferase (rxn03514), EC 2.1.1.133
   S-Adenosyl-L-methionine + Precorrin 4 <-> S-Adenosyl-homocysteine + H+ + Precorrin 5  (cytosol)

27. precorrin-3B C17-methyltransferase (rxn04047), EC 2.1.1.131
   S-Adenosyl-L-methionine + Cobalt-precorrin 3 <-> S-Adenosyl-homocysteine + H+ + Cobalt-precorrin 4  (cytosol)

28. cobalt-precorrin-4 methyltransferase (rxn04048), EC 2.1.1.133
   S-Adenosyl-L-methionine + Cobalt-precorrin 4 <-> S-Adenosyl-homocysteine + Cobalt-precorrin 5  (cytosol)

29. rxn07587, EC 2.1.1.195
   S-Adenosyl-homocysteine + H+ + Cobalt-precorrin 6 -> S-Adenosyl-L-methionine + Cobalt-precorrin 5B  (cytosol)

30. coproporphyrinogen-III:S-adenosyl-L-methionine (rxn04704), EC 1.3.99.22
   2 S-Adenosyl-L-methionine + CoproporphyrinogenIII <-> 2 CO2 + 2 L-Methionine + ProtoporphyrinogenIX + 2 5'-Deoxyadenosine  (cytosol)

31. S-adenosyl-L-methionine:cobalt-factor-II C20-methyltransferase (rxn14270), EC 2.1.1.151
   S-Adenosyl-L-methionine + Cobalt-precorrin 2 <-> S-Adenosyl-homocysteine + Cobalt-factor III  (cytosol)